A KEGG organism pathway
Organism: Corvus cornix (hooded crow) (Eukaryotes > Animals > Birds > Passeriformes)
The steps and any description are KEGG's general ones. This genome's genes are matched to them by orthology.

Interactions and regulation (reference wiring, genes placed by orthology):
AMFR activates the complex of UBA52/RPS27A/UBC + MFN1 group (MFN1, MFN2, RHOT1, FKBP8, TOMM70) by ubiquitination.
SMURF2/SMURF1 activates the complex of UBA52/RPS27A/UBC + MFN1 group by ubiquitination.
TRAF2 activates the complex of UBA52/RPS27A/UBC + MFN1 group by ubiquitination.
MARCHF5 activates the complex of UBA52/RPS27A/UBC + MFN1 group by ubiquitination.
AMBRA1 activates PINK1.
PINK1 activates BCL2L1 by phosphorylation.
BCL2L1 inhibits PGAM5.
PGAM5 inhibits FUNDC1 by dephosphorylation.
FUNDC1 binds GABARAPL2 group (GABARAPL2, GABARAPL1, MAP1LC3A, MAP1LC3B, MAP1LC3C).
The complex of PINK1 + TOMM70 + TOMM20 + TOMM7 activates SIAH1, ARIH1 and BECN1.
The complex of PINK1 + TOMM70 + TOMM20 + TOMM7 activates PRKN by phosphorylation.
ARIH1 activates the complex of UBA52/RPS27A/UBC + MFN1 group by ubiquitination.
SIAH1 activates the complex of UBA52/RPS27A/UBC + MFN1 group by ubiquitination.
PRKN activates the complex of UBA52/RPS27A/UBC + MFN1 group by ubiquitination.
PRKN inhibits MFN2.
MFN2 binds OPA1.
MUL1/104687979 [MUL1] activates the complex of UBA52/RPS27A/UBC + MFN1 group by ubiquitination.
TBK1 activates SQSTM1, CALCOCO2 and OPTN by phosphorylation.
CALCOCO2 binds GABARAPL2 group.
SQSTM1 binds GABARAPL2 group.
OPTN binds GABARAPL2 group.
USP8 activates PRKN.
USP15 inhibits MFN1 group.
MFN1 group binds TAX1BP1, SQSTM1, CALCOCO2, OPTN and NBR1.
TAX1BP1 binds GABARAPL2 group.
NBR1 binds GABARAPL2 group.
USP30 inhibits MFN1 group.
CSNK2A1/CSNK2A2 inhibits FUNDC1 by phosphorylation.
SRC inhibits FUNDC1 by phosphorylation.
ULK1 activates FUNDC1, BNIP3/109144905 [BNIP3] and BNIP3L by phosphorylation.
BNIP3L binds GABARAPL2 group.
BNIP3/109144905 [BNIP3] binds GABARAPL2 group.
EIF2AK3 phosphorylates EIF2S1.
EIF2S1 activates ATF4.
ATF4 induces expression of PRKN.
HRAS group (HRAS, KRAS, NRAS, MRAS, RRAS2) indirectly activates HIF1A.
HIF1A induces expression of BNIP3/109144905 [BNIP3] and BNIP3L.
MAPK9/MAPK8/MAPK10 activates JUN by phosphorylation.
E2F1 induces expression of BNIP3/109144905 [BNIP3].
120412318 [RELA] represses expression of BNIP3/109144905 [BNIP3].
BCL2L13 binds GABARAPL2 group.
FKBP8 binds GABARAPL2 group.
MUL1/104687979 [MUL1] binds GABARAPL2 group.
SAMM50 binds GABARAPL2 group.
PHB2 binds GABARAPL2 group.
NLRX1 binds GABARAPL2 group.
MTX3/MTX2 binds GABARAPL2 group.
FOXO3 activates CITED2.
CITED2 represses expression of BNIP3L.
RABGEF1 activates RAB5A/RAB5C.
The complex of MON1A + CCZ1 activates RAB7A/RAB7B.
PRKN indirectly activates MITF and TFEB.
TBC1D15 activates RAB7A/RAB7B.

Genes:
AMBRA1 (104698116): activating molecule in BECN1-regulated autophagy protein 1 isoform X1 [K17985]
PINK1 (104697553): serine/threonine-protein kinase PINK1, mitochondrial [K05688; EC 2.7.11.1]
TOMM7 (104689112): mitochondrial import receptor subunit TOM7 homolog [K17771]
TOMM20 (104684446): mitochondrial import receptor subunit TOM20 homolog [K17770]
TOMM70 (104687184): mitochondrial import receptor subunit TOM70 [K17768]
PRKN (104684351): E3 ubiquitin-protein ligase parkin isoform X1 [K04556; EC 2.3.2.31]
MARCHF5 (104697913): E3 ubiquitin-protein ligase MARCHF5 [K10660; EC 2.3.2.27]
TRAF2 (104688205): TNF receptor-associated factor 2 isoform X1 [K03173; EC 2.3.2.27]
SMURF2 (104694238): E3 ubiquitin-protein ligase SMURF2 isoform X1 [K04678; EC 2.3.2.26]
SMURF1 (104685027): E3 ubiquitin-protein ligase SMURF1 isoform X1 [K04678; EC 2.3.2.26]
AMFR (104687500): E3 ubiquitin-protein ligase AMFR [K10636; EC 2.3.2.36]
104687979: mitochondrial ubiquitin ligase activator of nfkb 1-A-like [K15688; EC 2.3.2.27]
MUL1 (104697579): mitochondrial ubiquitin ligase activator of NFKB 1 [K15688; EC 2.3.2.27]
SIAH1 (104687448): E3 ubiquitin-protein ligase SIAH1 isoform X2 [K04506; EC 2.3.2.27]
ARIH1 (104697510): E3 ubiquitin-protein ligase ARIH1 isoform X1 [K11968; EC 2.3.2.31]
MFN1 (104688018): mitofusin-1 isoform X1 [K21356; EC 3.6.5.-]
MFN2 (104693246): mitofusin-2 [K06030; EC 3.6.5.-]
RHOT1 (104694251): mitochondrial Rho GTPase 1 isoform X1 [K07870; EC 3.6.5.-]
UBA52 (104697383): ubiquitin-60S ribosomal protein L40 [K02927]
RPS27A (104691553): ubiquitin-40S ribosomal protein S27a [K02977]
UBC (104691179): polyubiquitin-C [K08770]
TAX1BP1 (104689084): tax1-binding protein 1 isoform X1 [K21347]
SQSTM1 (104689698): sequestosome-1 isoform X1 [K14381]
CALCOCO2 (104683628): LOW QUALITY PROTEIN: calcium-binding and coiled-coil domain-containing protein 2 [K21348]
OPTN (104694499): optineurin isoform X1 [K19946]
NBR1 (104697775): next to BRCA1 gene 1 protein isoform X8 [K17987]
TBK1 (104698356): serine/threonine-protein kinase TBK1 [K05410; EC 2.7.11.10]
GABARAPL2 (104691966): gamma-aminobutyric acid receptor-associated protein-like 2 [K08341]
GABARAPL1 (104696137): gamma-aminobutyric acid receptor-associated protein-like 1 [K08341]
MAP1LC3A (104683787): microtubule-associated proteins 1A/1B light chain 3A [K10435]
MAP1LC3B (104691915): microtubule-associated proteins 1A/1B light chain 3B [K10435]
MAP1LC3C (104693795): microtubule-associated proteins 1A/1B light chain 3C [K10435]
BECN1 (104697768): beclin-1 isoform X1 [K08334]
USP8 (104683978): ubiquitin carboxyl-terminal hydrolase 8 isoform X1 [K11839; EC 3.4.19.12]
USP15 (104698346): ubiquitin carboxyl-terminal hydrolase 15 isoform X1 [K21343; EC 3.4.19.12]
USP30 (104688810): ubiquitin carboxyl-terminal hydrolase 30 [K11851; EC 3.4.19.12]
BCL2L1 (104687705): bcl-2-like protein 1 [K04570]
PGAM5 (104688789): serine/threonine-protein phosphatase PGAM5, mitochondrial isoform X1 [K15637; EC 3.1.3.16]
CSNK2A1 (104687702): casein kinase II subunit alpha [K03097; EC 2.7.11.1]
CSNK2A2 (104691894): casein kinase II subunit alpha' [K03097; EC 2.7.11.1]
SRC (104687766): proto-oncogene tyrosine-protein kinase Src isoform X1 [K05704; EC 2.7.10.2]
ULK1 (104688633): serine/threonine-protein kinase ULK1 isoform X1 [K21357; EC 2.7.11.1]
FUNDC1 (104686238): FUN14 domain-containing protein 1 isoform X1 [K17986]
BNIP3 (104694956): BCL2/adenovirus E1B 19 kDa protein-interacting protein 3 [K15464]
109144905: BCL2/adenovirus E1B 19 kDa protein-interacting protein 3-like isoform X1 [K15464]
BNIP3L (104694824): BCL2/adenovirus E1B 19 kDa protein-interacting protein 3-like [K15465]
BCL2L13 (104692250): bcl-2-like protein 13 isoform X1 [K15485]
FKBP8 (104697419): peptidyl-prolyl cis-trans isomerase FKBP8 [K09574; EC 5.2.1.8]
SAMM50 (104696127): sorting and assembly machinery component 50 homolog [K07277]
PHB2 (104687227): LOW QUALITY PROTEIN: prohibitin-2 [K17081]
NLRX1 (104692096): NLR family member X1 isoform X1 [K12653]
MTX3 (104695715): metaxin-3 isoform X1 [K17776]
MTX2 (104693843): metaxin-2 [K17776]
EIF2AK3 (104690935): eukaryotic translation initiation factor 2-alpha kinase 3 [K08860; EC 2.7.11.1]
EIF2S1 (104683844): eukaryotic translation initiation factor 2 subunit 1 [K03237]
ATF4 (104696333): cyclic AMP-dependent transcription factor ATF-4 [K04374]
MAPK9 (104689594): mitogen-activated protein kinase 9 isoform X1 [K04440; EC 2.7.11.24]
MAPK8 (104696634): mitogen-activated protein kinase 8 isoform X1 [K04440; EC 2.7.11.24]
MAPK10 (104697227): mitogen-activated protein kinase 10 isoform X4 [K04440; EC 2.7.11.24]
JUN (104695158): LOW QUALITY PROTEIN: transcription factor AP-1 [K04448]
120412318: LOW QUALITY PROTEIN: transcription factor p65-like [K04735]
HRAS (104691739): GTPase HRas [K02833]
KRAS (104696163): GTPase KRas isoform X1 [K07827]
NRAS (104692410): GTPase NRas [K07828]
MRAS (104693996): ras-related protein M-Ras isoform X1 [K07831]
RRAS2 (104683233): ras-related protein R-Ras2 [K07830]
E2F1 (104687904): transcription factor E2F1 [K17454]
HIF1A (104687294): hypoxia-inducible factor 1-alpha [K08268]
FOXO3 (104691645): forkhead box protein O3 [K09408]
CITED2 (120411782): cbp/p300-interacting transactivator 2 [K21361]
MITF (104683366): LOW QUALITY PROTEIN: microphthalmia-associated transcription factor [K09455]
TFEB (104692530): transcription factor EB [K15590]
RABGEF1 (104691078): rab5 GDP/GTP exchange factor isoform X1 [K20131]
RAB5A (104689064): ras-related protein Rab-5A [K07887]
RAB5C (104697759): ras-related protein Rab-5C [K07889]
MON1A (104683428): LOW QUALITY PROTEIN: vacuolar fusion protein MON1 homolog A [K20195]
CCZ1 (104684849): vacuolar fusion protein CCZ1 homolog [K27045]
RAB7A (104683283): ras-related protein Rab-7a [K07897; EC 3.6.5.2]
RAB7B (104692360): ras-related protein Rab-7b isoform X1 [K07898]
TBC1D15 (104698472): TBC1 domain family member 15 [K20168]
ATG9A (104693954): autophagy-related protein 9A [K17907]
OPA1 (104693486): LOW QUALITY PROTEIN: dynamin-like 120 kDa protein, mitochondrial [K17079; EC 3.6.5.5]
VCP (104686563): transitional endoplasmic reticulum ATPase [K13525]

This pathway is Mitophagy - animal - Corvus cornix (hooded crow).
KEGG pathway ccw04137
Class: Cellular Processes > Transport and catabolism

Mitochondria act as the energy powerhouse of the cell, and are essential for eukaryotic cells to grow and function normally. However, deleterious byproducts of oxidative phosphorylation process called reactive oxidative species (ROS) lead to mitochondrial dysfunction. If the damage is too excessive to be repaired, such mitochondria are selectively recognized and targeted for degradation by a specific mode of autophagy, termed mitophagy. The loss of the mitochondrial membrane potential can induce mitophagy, involving the kinase PINK1 and the E3 ligase Parkin. PINK1 serves as the sensor for the mitochondrial depolarization and recruits Parkin, followed by ubiquitin-dependent recruitment of mitophagy receptors. There are also several PINK1/Parkin-independent mitophagy pathways, in which a group of LIR-containing receptors are required in response to different stimuli. Mitophagy contributes to the maintenance of a healthy mitochondrial network and the prevention of programmed cell death.
